Terpenoid backbone biosynthesis - Planococcus faecalis
KEGG pathway pfae00900
Organism: Planococcus faecalis (Prokaryotes > Bacteria > Bacilli > Planococcus)
Projected from a reference pathway through KEGG orthologs, so not all of it need apply to this organism.
Class: Metabolism > Metabolism of terpenoids and polyketides

C5 isoprenoid biosynthesis, non-mevalonate pathway (module M00096, complete in this genome)
1) D-Glyceraldehyde 3-phosphate + Pyruvate <=> 1-Deoxy-D-xylulose 5-phosphate. Pyruvate + D-Glyceraldehyde 3-phosphate <=> 1-Deoxy-D-xylulose 5-phosphate + CO2 (R05636, EC 2.2.1.7). Catalysed by 1-deoxy-D-xylulose-5-phosphate synthase: AJGP001_07970.
2) 1-Deoxy-D-xylulose 5-phosphate => 2-C-Methyl-D-erythritol 4-phosphate. 2-C-Methyl-D-erythritol 4-phosphate + NADP+ <=> 1-Deoxy-D-xylulose 5-phosphate + NADPH + H+ (R05688, EC 1.1.1.267). Catalysed by 1-deoxy-D-xylulose-5-phosphate reductoisomerase: AJGP001_11285.
3) 2-C-Methyl-D-erythritol 4-phosphate => 4-(Cytidine 5'-diphospho)-2-C-methyl-D-erythritol. 2-C-Methyl-D-erythritol 4-phosphate + CTP <=> 4-(Cytidine 5'-diphospho)-2-C-methyl-D-erythritol + Diphosphate (R05633, EC 2.7.7.60). Catalysed by 2-C-methyl-D-erythritol 4-phosphate cytidylyltransferase: AJGP001_00505.
4) 4-(Cytidine 5'-diphospho)-2-C-methyl-D-erythritol => 2-Phospho-4-(cytidine 5'-diphospho)-2-C-methyl-D-erythritol. 4-(Cytidine 5'-diphospho)-2-C-methyl-D-erythritol + ATP <=> 2-Phospho-4-(cytidine 5'-diphospho)-2-C-methyl-D-erythritol + ADP (R05634, EC 2.7.1.148). Catalysed by 4-diphosphocytidyl-2-C-methyl-D-erythritol kinase: AJGP001_00240.
5) 2-Phospho-4-(cytidine 5'-diphospho)-2-C-methyl-D-erythritol => 2-C-Methyl-D-erythritol 2,4-cyclodiphosphate. 2-Phospho-4-(cytidine 5'-diphospho)-2-C-methyl-D-erythritol <=> 2-C-Methyl-D-erythritol 2,4-cyclodiphosphate + CMP (R05637, EC 4.6.1.12). Catalysed by 2-C-methyl-D-erythritol 2,4-cyclodiphosphate synthase: AJGP001_00510.
6) 2-C-Methyl-D-erythritol 2,4-cyclodiphosphate => 1-Hydroxy-2-methyl-2-butenyl 4-diphosphate. 2-C-Methyl-D-erythritol 2,4-cyclodiphosphate + 2 Reduced ferredoxin <=> 1-Hydroxy-2-methyl-2-butenyl 4-diphosphate + H2O + 2 Oxidized ferredoxin (R08689, EC 1.17.7.1). Catalysed by (E)-4-hydroxy-3-methylbut-2-enyl-diphosphate synthase: AJGP001_07750. Alternatively: 1-Hydroxy-2-methyl-2-butenyl 4-diphosphate + H2O + Oxidized flavodoxin <=> 2-C-Methyl-D-erythritol 2,4-cyclodiphosphate + Reduced flavodoxin (R10859, EC 1.17.7.3). Catalysed by (E)-4-hydroxy-3-methylbut-2-enyl-diphosphate synthase: AJGP001_07750.
7) 1-Hydroxy-2-methyl-2-butenyl 4-diphosphate => Isopentenyl diphosphate. 1-Hydroxy-2-methyl-2-butenyl 4-diphosphate + 2 Reduced ferredoxin + 2 H+ <=> Isopentenyl diphosphate + 2 Oxidized ferredoxin + H2O (R05884, EC 1.17.7.4). Catalysed by 4-hydroxy-3-methylbut-2-en-1-yl diphosphate reductase: AJGP001_07715.
8) Isopentenyl diphosphate <=> Dimethylallyl diphosphate (R01123, EC 5.3.3.2). Catalysed by isopentenyl-diphosphate Delta-isomerase: AJGP001_10420.

C10-C20 isoprenoid biosynthesis, bacteria (module M00364, complete in this genome)
1) Dimethylallyl diphosphate + Isopentenyl diphosphate => Geranyl diphosphate. Dimethylallyl diphosphate + Isopentenyl diphosphate <=> Diphosphate + Geranyl diphosphate (R01658, EC 2.5.1.1). Catalysed by geranylgeranyl diphosphate synthase, type II: AJGP001_07965.
2) Geranyl diphosphate + Isopentenyl diphosphate => trans,trans-Farnesyl diphosphate. Geranyl diphosphate + Isopentenyl diphosphate <=> Diphosphate + trans,trans-Farnesyl diphosphate (R02003, EC 2.5.1.10). Catalysed by geranylgeranyl diphosphate synthase, type II: AJGP001_07965.
3) trans,trans-Farnesyl diphosphate + Isopentenyl diphosphate => Geranylgeranyl diphosphate. trans,trans-Farnesyl diphosphate + Isopentenyl diphosphate <=> Diphosphate + Geranylgeranyl diphosphate (R02061, EC 2.5.1.29). Catalysed by geranylgeranyl diphosphate synthase, type II: AJGP001_07965.

Further reactions
* Acetyl-CoA <=> Acetoacetyl-CoA. 2 Acetyl-CoA <=> CoA + Acetoacetyl-CoA (R00238, EC 2.3.1.9). Catalysed by acetyl-CoA C-acetyltransferase: AJGP001_10595, AJGP001_14065.
* 1-Hydroxy-2-methyl-2-butenyl 4-diphosphate => Dimethylallyl diphosphate. Dimethylallyl diphosphate + 2 Oxidized ferredoxin + H2O <=> 1-Hydroxy-2-methyl-2-butenyl 4-diphosphate + 2 Reduced ferredoxin + 2 H+ (R08210, EC 1.17.7.4). Catalysed by 4-hydroxy-3-methylbut-2-en-1-yl diphosphate reductase: AJGP001_07715.
* trans,trans-Farnesyl diphosphate => di-trans,poly-cis-Undecaprenyl diphosphate. trans,trans-Farnesyl diphosphate + 8 Isopentenyl diphosphate <=> di-trans,poly-cis-Undecaprenyl diphosphate + 8 Diphosphate (R06447, EC 2.5.1.31). Catalysed by undecaprenyl diphosphate synthase: AJGP001_11295.
* trans,trans-Farnesyl diphosphate => all-trans-Heptaprenyl diphosphate. trans,trans-Farnesyl diphosphate + 4 Isopentenyl diphosphate <=> all-trans-Heptaprenyl diphosphate + 4 Diphosphate (R09247, EC 2.5.1.30). Catalysed by heptaprenyl diphosphate synthase component 1: AJGP001_10380; heptaprenyl diphosphate synthase component 2: AJGP001_10370.

Modules complete in this genome
* C10-C20 isoprenoid biosynthesis, bacteria (M00364)
* C5 isoprenoid biosynthesis, non-mevalonate pathway (M00096)
